Cyp2c38
Organism: Mus musculus (translated from human by orthology)
Evidence: text mining, prediction, high-throughput screens or automatic expansion of pathway diagrams; not curated as such by hand
Identifier: P56655
Protein name: Cytochrome P450 2C38

Text-mined or predicted regulation:
Prkcb (Protein kinase C beta type) acts on Cyp2c38 [NetworKIN; PMID 17570479]
Atf2 (Cyclic AMP-dependent transcription factor ATF-2) induces transcription of Cyp2c38 [ExTRI; PMID 21152987]
Fos (Protein c-Fos) induces transcription of Cyp2c38 [ExTRI; PMID 24830941]
Jund (Transcription factor JunD) induces transcription of Cyp2c38 [ExTRI; PMID 24830941]
Myc (Myc proto-oncogene protein) induces transcription of Cyp2c38 [GEREDB; PMID 16818632]
Ncoa1 (Nuclear receptor coactivator 1) induces transcription of Cyp2c38 [ExTRI; PMID 16882880]
Nfe2l2 (Nuclear factor erythroid 2-related factor 2) induces transcription of Cyp2c38 [ExTRI; PMID 24830941]
Rora (Nuclear receptor ROR-alpha) induces transcription of Cyp2c38 [ExTRI; PMID 19164466]
Supt20 induces transcription of Cyp2c38 [ExTRI; PMID 8060996]
Vdr (Vitamin D3 receptor) induces transcription of Cyp2c38 [ExTRI; PMID 19702536]
Transcription factors without a cited paper, each regulates transcription of Cyp2c38: Brf2 [ReMap, DoRothEA confidence D]; Ctcf, Egr1 [PAZAR, DoRothEA confidence D]; Foxa1 [ARACNe-GTEx, JASPAR, PAZAR, DoRothEA confidence B]; Gata3 [HOCOMOCO, PAZAR, DoRothEA confidence C]